Organism: Mixia osmundae IAM 14324. Proteins placed by automatic annotation (unreviewed entries).

Sub-pathway: AMP from IMP
Step 1 of 2: adenylosuccinate synthase (EC 6.3.4.4). Genes: Mo01919 (E5Q_01919, G7DXF3)
  IMP + L-aspartate + GTP = N(6)-(1,2-dicarboxyethyl)-AMP + GDP + phosphate + 2 H(+) [RHEA:15753]
Step 2 of 2: adenylosuccinate lyase (EC 4.3.2.2). Genes: Mo00429 (E5Q_00429, G7DTD6)
  (2S)-2-[5-amino-1-(5-phospho-beta-D-ribosyl)imidazole-4-carboxamido]succinate = 5-amino-1-(5-phospho-beta-D-ribosyl)imidazole-4-carboxamide + fumarate [RHEA:23920]
  N(6)-(1,2-dicarboxyethyl)-AMP = fumarate + AMP [RHEA:16853]

Pathway: AMP biosynthesis via de novo pathway (purine metabolism) in Mixia osmundae IAM 14324.
